Pathway: Viral life cycle - HIV-1 - Janibacter melonis
KEGG pathway jme03250
Organism: Janibacter melonis (Prokaryotes > Bacteria > Actinomycetota > Janibacter)
Projected from a reference pathway through KEGG orthologs, so not all of it need apply to this organism.
Class: Genetic Information Processing > Information processing in viruses

Genes
  EEW87_015535: peptidylprolyl isomerase [K03767; EC 5.2.1.8]
